Organism: Spirilliplanes yamanashiensis. Proteins placed by automatic annotation (unreviewed entries).

Other members. Genes: pafA (Sya03_40160, A0A8J4DKW7)

Pathway: protein pupylation (protein modification) in Spirilliplanes yamanashiensis.
